Glycolysis in Spongiibacter IMCC21906

Genome GCF_001010805.1 (Gammaproteobacteria); 10 of 18 orthologous groups present.

- Glk, Glucokinase (COG0837; EC 2.7.1.2): IMCC21906_RS14955 (WP_047012829.1, 323 aa)
- Pgi, Glucose-6-phosphate isomerase (COG0166; EC 5.3.1.9): IMCC21906_RS04665 (WP_052763363.1, 545 aa)
- RbsK, 6-phosphofructokinase, ribokinase family (COG0524; EC 2.7.1.11): IMCC21906_RS06535 (WP_047011493.1, 333 aa), IMCC21906_RS07920 (WP_047011718.1, 329 aa)
- Fba, Fructose bisphosphate aldolase, class II (COG0191; EC 4.1.2.13): IMCC21906_RS03750 (WP_047011057.1, 354 aa)
- TpiA, Triosephosphate isomerase (COG0149; EC 5.3.1.1): IMCC21906_RS15405 (WP_047012902.1, 251 aa)
- GapA, Glyceraldehyde-3-phosphate dehydrogenase (COG0057; EC 1.2.1.12): IMCC21906_RS03740 (WP_047011055.1, 333 aa), IMCC21906_RS10145 (WP_047012073.1, 488 aa)
- Pgk, 3-phosphoglycerate kinase (COG0126; EC 2.7.2.3): IMCC21906_RS03745 (WP_047011056.1, 387 aa)
- GpmI, Phosphoglycerate mutase, BPG-independent (COG0696; EC 5.4.2.12): IMCC21906_RS04030 (WP_047011097.1, 525 aa)
- Eno, Enolase (COG0148; EC 4.2.1.11): IMCC21906_RS09345 (WP_047011944.1, 427 aa)
- PykF, Pyruvate kinase (COG0469; EC 2.7.1.40): IMCC21906_RS13150 (WP_047012547.1, 473 aa)
Not found in this genome: Hxk (COG5026), OxdD (COG2140), PfkA (COG0205), Pfk2 (COG4809), Fba1 (COG3588), FbaB (COG1830), GpmA (COG0588), ApgM (COG3635)
